# HIF1AN
Organism: Homo sapiens
Modification: phosphorylation
Evidence: text mining, prediction, high-throughput screens or automatic expansion of pathway diagrams; not curated as such by hand; the effect may be indirect
Protein name: Hypoxia-inducible factor 1-alpha inhibitor

Proteins and sites reported downstream:
HIF1A: Thr796 [NCI-PID; PMID 11641274, 11823643, 12042299, 12080085, 17382325]